Pathway: Selenocompound metabolism - Streptomyces griseoaurantiacus
KEGG pathway sgrs00450
Organism: Streptomyces griseoaurantiacus (Prokaryotes > Bacteria > Actinomycetota > Streptomyces)
Projected from a reference pathway through KEGG orthologs, so not all of it need apply to this organism.
Only part of this genome's gene assignments is listed here.
Class: Metabolism > Metabolism of other amino acids

Reactions:
* Selenate => Adenylyl selenate. ATP + Selenate <=> Diphosphate + Adenylyl selenate (R04929, EC 2.7.7.4). Catalysed by sulfate adenylyltransferase subunit 2: cysD (V9K83_06540).
* Selenohomocysteine => L-Selenomethionine. Selenohomocysteine + 5-Methyltetrahydropteroyltri-L-glutamate <=> L-Selenomethionine + Tetrahydropteroyltri-L-glutamate (R09365, EC 2.1.1.13). Catalysed by 5-methyltetrahydrofolate--homocysteine methyltransferase: metH (V9K83_26375).
* L-Selenomethionine => Selenomethionyl-tRNA(Met). ATP + L-Selenomethionine + tRNA(Met) <=> AMP + Diphosphate + Selenomethionyl-tRNA(Met) (R04773, EC 6.1.1.10). Catalysed by methionyl-tRNA synthetase: metG (V9K83_15815).
